Lipid metabolism > glycerolipid biosynthesis > phosphatidate
Phyllostachys edulis, MapMan bin assignment (PLAZA 5.0)

Identifier: 5.2.1
Parent bin: Lipid metabolism > glycerolipid biosynthesis
Child terms with annotated genes: Lipid metabolism > glycerolipid biosynthesis > phosphatidate > plastidial phosphatidate biosynthesis (4); Lipid metabolism > glycerolipid biosynthesis > phosphatidate > endoplasmic reticulum phosphatidate biosynthesis (25); Lipid metabolism > glycerolipid biosynthesis > phosphatidate > mitochondrial lysophosphatidate biosynthesis (7); Lipid metabolism > glycerolipid biosynthesis > phosphatidate > diacylglycerol kinase (13); Lipid metabolism > glycerolipid biosynthesis > phosphatidate > lyso-glycerophospholipid acyltransferase (1)

Lipid metabolism > glycerolipid biosynthesis > phosphatidate > plastidial phosphatidate biosynthesis (4):
PH02Gene15145, PH02Gene33911, PH02Gene35986, PH02Gene50809

Lipid metabolism > glycerolipid biosynthesis > phosphatidate > endoplasmic reticulum phosphatidate biosynthesis (25):
- PH02Gene02359
- PH02Gene03865
- PH02Gene05664
- PH02Gene07711
- PH02Gene11382
- PH02Gene12541
- PH02Gene17835
- PH02Gene19433
- PH02Gene23063
- PH02Gene27248
- PH02Gene28855
- PH02Gene31123
- PH02Gene34638
- PH02Gene35194
- PH02Gene38850
- PH02Gene39638
- PH02Gene39728
- PH02Gene40670
- PH02Gene41022
- PH02Gene42095
- PH02Gene42169
- PH02Gene42317
- PH02Gene43261
- PH02Gene43263
- PH02Gene50231

Lipid metabolism > glycerolipid biosynthesis > phosphatidate > mitochondrial lysophosphatidate biosynthesis (7):
- PH02Gene16754
- PH02Gene18306
- PH02Gene29237
- PH02Gene29747
- PH02Gene39283
- PH02Gene44403
- PH02Gene47331

Lipid metabolism > glycerolipid biosynthesis > phosphatidate > diacylglycerol kinase (13):
PH02Gene10048, PH02Gene17831, PH02Gene19890, PH02Gene21246, PH02Gene24037, PH02Gene24969, PH02Gene30977, PH02Gene31641, PH02Gene35230, PH02Gene37733, PH02Gene42891, PH02Gene46447, PH02Gene48602

Lipid metabolism > glycerolipid biosynthesis > phosphatidate > lyso-glycerophospholipid acyltransferase (1):
PH02Gene20577
